L-tryptophan biosynthesis in Gluconobacter roseus NBRC 3990

Class: Amino-acid biosynthesis. Proteins placed by automatic annotation (unreviewed entries).

Sub-pathway: L-tryptophan from chorismate
Step 1 of 5: anthranilate synthase (EC 4.1.3.27). Genes: trpE (GRO01_11740, A0A4Y3M7V8)
  chorismate + L-glutamine = anthranilate + pyruvate + L-glutamate + H(+) [RHEA:21732]
Step 2 of 5: anthranilate phosphoribosyltransferase (EC 2.4.2.18). Genes: trpD (GRO01_11760, A0A4Y3M2S3)
  N-(5-phospho-beta-D-ribosyl)anthranilate + diphosphate = 5-phospho-alpha-D-ribose 1-diphosphate + anthranilate [RHEA:11768]
Step 3 of 5: phosphoribosylanthranilate isomerase (EC 5.3.1.24). Genes: trpF (GRO01_11200, A0A4Y3M4J9)
  N-(5-phospho-beta-D-ribosyl)anthranilate = 1-(2-carboxyphenylamino)-1-deoxy-D-ribulose 5-phosphate [RHEA:21540]
Step 4 of 5: indole-3-glycerol-phosphate synthase (EC 4.1.1.48). Genes: trpC (GRO01_11770, A0A4Y3M8J8)
  1-(2-carboxyphenylamino)-1-deoxy-D-ribulose 5-phosphate + H(+) = (1S,2R)-1-C-(indol-3-yl)glycerol 3-phosphate + CO2 + H2O [RHEA:23476]
Step 5 of 5: tryptophan synthase (EC 4.2.1.20). Genes: trpA (GRO01_24660, A0A4Y3M6K8), trpB (GRO01_24650, A0A4Y3MES2)
  (1S,2R)-1-C-(indol-3-yl)glycerol 3-phosphate + L-serine = D-glyceraldehyde 3-phosphate + L-tryptophan + H2O [RHEA:10532]
